Reactions with no subsystem in Slackia heliotrinireducens DSM 20476
Subsystem of EMBL GEMs Slackia heliotrinireducens DSM 20476, a genome-scale metabolic model of Slackia heliotrinireducens DSM 20476. It holds 16 reactions and 12 genes.

reaction | equation | compartment | EC | gene rule | PMID
ALCD4y: Alcohol dehydrogenase (butanol) NADP depnedent | NADP+ + Butanol => Butanal + H+ + NADPH | cytosol | 1.1.1, 1.1.1.-, 1.1.1.1 | WP_012799660.1 | -
AOR_CL: Acetaldehyde:ferredoxin oxidoreductase | Acetaldehyde + H2O + Ferredoxin (oxidized form 4:2) => Acetate + 3 H+ + Ferredoxin (reduced form 4:2) | cytosol | - | WP_012799570.1 | -
POR_2: Pyruvate synthase | CoA + Pyruvate + Ferredoxin (oxidized form 4:2) <=> Acetyl-CoA + CO2 + H+ + Ferredoxin (reduced form 4:2) | cytosol | - | WP_012798006.1 | -
CPPPGOAN2_1: Oxygen Independent coproporphyrinogen-III oxidase | 2 S-Adenosyl-L-methionine + Coproporphyrinogen III + 2 NADPH + 2 Ferredoxin (oxidized form 4:2) => 2 CO2 + 2 5'-Deoxyadenosine + 2 H+ + 2 L-Methionine + 2 NADP+ + Protoporphyrinogen IX + 2 Ferredoxin (reduced form 4:2) | cytosol | - | WP_012797964.1 | -
Growth: Biomass reaction | 0.000215957 10-Formyltetrahydrofolate + 0.497466 L-Alanine + 0.000215957 S-Adenosyl-L-methionine + 0.286451 L-Arginine + 0.233442 L-Asparagine + 0.233442 L-Aspartate + 52.4155 ATP + 0.00504062 Calcium + 0.00504062 Chloride + 0.000557809 CoA + 9.68419e-05 Co2+ + 0.129292 CTP + 0.000686609 Cu2+ + 0.0886878 L-Cysteine + 0.0253397 DATP + 0.0261638 DCTP + 0.0261638 DGTP + 0.0253397 DTTP + 0.000215957 FAD + 0.00650293 Fe2+ + 0.00756142 Fe3+ + 0.254849 L-Glutamine + 0.254849 L-Glutamate + 0.59329 Glycine + 0.208303 GTP + 47.0666 H2O + 0.0917461 L-Histidine + 0.281354 L-Isoleucine + 0.189029 Potassium + 0.436303 L-Leucine + 0.332324 L-Lysine + 0.148832 L-Methionine + 0.00840103 Magnesium + 0.000215957 5,10-Methylenetetrahydrofolate + 0.000669178 Mn2+ + 9.68419e-05 Menaquinol 8 + 0.00177318 NAD+ + 0.000432883 NADP+ + 0.179414 L-Phenylalanine + 0.214074 L-Proline + 0.000215957 Pyridoxal 5'-phosphate + 0.000215957 Riboflavin + 0.208977 L-Serine + 0.004201 Sulfate + 0.000215957 5,6,7,8-Tetrahydrofolate + 0.000215957 Thiamine diphosphate + 0.245675 L-Threonine + 0.0550478 L-Tryptophan + 0.133541 L-Tyrosine + 0.0968419 Undecaprenyl-diphospho-N-acetylmuramoyl-(N-acetylglucosamine)-L-ala-D-glu-meso-2,6-diaminopimeloyl-D-ala-D-ala + 0.139553 UTP + 0.409798 L-Valine + 0.000330231 Zinc => 52.2462 ADP + 52.2462 H+ + 52.242 Phosphate + 0.749462 Diphosphate | cytosol | - | - | -
ECOAH5_2: 3 hydroxyacyl CoA dehydratase  3 hydroxydodecanoyl CoA | (S)-3-Hydroxydodecanoyl-CoA <=> H2O + Trans Dodec 2 enoyl CoA | cytosol | - | - | -
HACD1_2: 3 hydroxyacyl CoA dehydrogenase  acetoacetyl CoA | Acetoacetyl-CoA + H+ + NADH <=> NAD+ + S 3 Hydroxybutyryl CoA | cytosol | - | WP_012797442.1 | -
ECOAH1_2: 3 hydroxyacyl CoA dehydratase  3 hydroxybutanoyl CoA | S 3 Hydroxybutyryl CoA <=> Crotonoyl-CoA + H2O | cytosol | - | - | -
NCTPPRT: Nicotinate phosphoribosyltransferase | Nicotinate D-ribonucleotide + Diphosphate <=> H+ + Nicotinate + 5-Phospho-alpha-D-ribose 1-diphosphate | cytosol | - | WP_012798737.1 | -
NOX: NADH oxidase | H+ + NADH + O2 => Hydrogen peroxide + NAD+ | cytosol | 1.6.3.3 | WP_012797791.1 and WP_012797792.1 | -
PGK_1: Phosphoglycerate kinase | 3-Phospho-D-glyceroyl phosphate + ADP <=> 3-Phospho-D-glycerate + ATP | cytosol | - | WP_012798153.1 | -
PGM_1: Phosphoglycerate mutase | 3-Phospho-D-glycerate <=> D-Glycerate 2-phosphate | cytosol | 5.4.2.12 | WP_012799430.1 | -
SCYSSL_1: SCYSSL | 2 Reduced glutathione + S-Sulfo-L-cysteine <=> L-Cysteine + Oxidized glutathione + H+ + Sulfite | cytosol | - | - | -
CYSLY3: Cysteine lyase (nadph) | L-Cysteine + H+ + NADPH => L-Alanine + Hydrogen sulfide + NADP+ | cytosol | - | WP_012799649.1 | -
SDPTAi: Succinyldiaminopimelate transaminase | L-Glutamate + N-Succinyl-2-L-amino-6-oxoheptanedioate => 2-Oxoglutarate + N-Succinyl-LL-2,6-diaminoheptanedioate | cytosol | 2.6.1.17 | WP_012799313.1 | -
XYLI2i: Xylose isomerase | D-Fructose => D-Glucose | cytosol | 5.3.1.5 | - | -

Genes: WP_012799660.1, WP_012799570.1, WP_012797964.1, WP_012799649.1, WP_012797442.1, WP_012798737.1, WP_012797791.1, WP_012797792.1, WP_012798153.1, WP_012799430.1, WP_012798006.1, WP_012799313.1